Pathway: Valine, leucine and isoleucine degradation - Deinococcus radiopugnans
KEGG pathway dsw00280
Organism: Deinococcus radiopugnans (Prokaryotes > Bacteria > Deinococcota > Deinococcus)
Derived from the reference map by orthology, which does not show that the pathway is active here.
Class: Metabolism > Amino acid metabolism

## Leucine degradation, leucine => acetoacetate + acetyl-CoA (module M00036, partly present)
(1) L-Leucine <=> 4-Methyl-2-oxopentanoate. L-Leucine + 2-Oxoglutarate <=> 4-Methyl-2-oxopentanoate + L-Glutamate (R01090, EC 2.6.1.42). Catalysed by branched-chain amino acid aminotransferase: QR90_10210.
(2) 4-Methyl-2-oxopentanoate + Enzyme N6-(lipoyl)lysine => [Dihydrolipoyllysine-residue (2-methylpropanoyl)transferase] S-(3-methylbutanoyl)dihydrolipoyllysine. 4-Methyl-2-oxopentanoate + Thiamin diphosphate <=> 3-Methyl-1-hydroxybutyl-ThPP + CO2 (R07601, EC 1.2.4.4). Catalysed by 2-oxoisovalerate dehydrogenase E1 component subunit alpha: QR90_16480; 2-oxoisovalerate dehydrogenase E1 component subunit beta: QR90_16485. Then: 3-Methyl-1-hydroxybutyl-ThPP + Enzyme N6-(lipoyl)lysine <=> [Dihydrolipoyllysine-residue (2-methylpropanoyl)transferase] S-(3-methylbutanoyl)dihydrolipoyllysine + Thiamin diphosphate (R07602, EC 1.2.4.4). Catalysed by 2-oxoisovalerate dehydrogenase E1 component subunit alpha: QR90_16480; 2-oxoisovalerate dehydrogenase E1 component subunit beta: QR90_16485.
(3) [Dihydrolipoyllysine-residue (2-methylpropanoyl)transferase] S-(3-methylbutanoyl)dihydrolipoyllysine => 3-Methylbutanoyl-CoA + Enzyme N6-(dihydrolipoyl)lysine. 3-Methylbutanoyl-CoA + Enzyme N6-(dihydrolipoyl)lysine <=> CoA + [Dihydrolipoyllysine-residue (2-methylpropanoyl)transferase] S-(3-methylbutanoyl)dihydrolipoyllysine (R04097, EC 2.3.1.168). Catalysed by 2-oxoisovalerate dehydrogenase E2 component (dihydrolipoyl transacylase): QR90_16495.
(4) Enzyme N6-(dihydrolipoyl)lysine => Enzyme N6-(lipoyl)lysine. Enzyme N6-(dihydrolipoyl)lysine + NAD+ <=> Enzyme N6-(lipoyl)lysine + NADH + H+ (R07618, EC 1.8.1.4). Catalysed by dihydrolipoyl dehydrogenase: QR90_02940, QR90_13775.
(5) From the product of step 3: 3-Methylbutanoyl-CoA => 3-Methylcrotonyl-CoA. 3-Methylbutanoyl-CoA + FAD <=> 3-Methylcrotonyl-CoA + FADH2 (R04095, EC 1.3.8.7). Catalysed by acyl-CoA dehydrogenase: QR90_04730.
(6) 3-Methylcrotonyl-CoA => 3-Methylglutaconyl-CoA. ATP + 3-Methylcrotonyl-CoA + HCO3- <=> ADP + Orthophosphate + 3-Methylglutaconyl-CoA (R04138, EC 6.4.1.4). Catalysed by 3-methylcrotonyl-CoA carboxylase beta subunit: QR90_02655.
(7) 3-Methylglutaconyl-CoA <=> (S)-3-Hydroxy-3-methylglutaryl-CoA. Reaction R02085. No gene is listed for this step.
(8) (S)-3-Hydroxy-3-methylglutaryl-CoA => Acetoacetate. Reaction R01360. No gene is listed for this step.

## Propanoyl-CoA metabolism, propanoyl-CoA => succinyl-CoA (module M00741, partly present)
(1) Propanoyl-CoA => (S)-Methylmalonyl-CoA. Reaction R01859. No gene is listed for this step.
(2) (S)-Methylmalonyl-CoA <=> (R)-Methylmalonyl-CoA. (R)-Methylmalonyl-CoA <=> (S)-Methylmalonyl-CoA (R02765, EC 5.1.99.1). Catalysed by methylmalonyl-CoA/ethylmalonyl-CoA epimerase: QR90_12245.
(3) (R)-Methylmalonyl-CoA <=> Succinyl-CoA (R00833, EC 5.4.99.2). Catalysed by methylmalonyl-CoA mutase: QR90_04335; methylmalonyl-CoA mutase, N-terminal domain: QR90_10415; methylmalonyl-CoA mutase, C-terminal domain: QR90_02390.

## Further reactions
L-Leucine <=> 4-Methyl-2-oxopentanoate. L-Leucine + H2O + NAD+ <=> 4-Methyl-2-oxopentanoate + Ammonia + NADH + H+ (R01088, EC 1.4.1.9). Catalysed by leucine dehydrogenase: QR90_13545.
3-Methyl-2-oxobutanoic acid + Thiamin diphosphate => 2-Methyl-1-hydroxypropyl-ThPP. 3-Methyl-2-oxobutanoic acid + Thiamin diphosphate <=> 2-Methyl-1-hydroxypropyl-ThPP + CO2 (R07599, EC 1.2.4.4). Catalysed by 2-oxoisovalerate dehydrogenase E1 component subunit alpha: QR90_16480; 2-oxoisovalerate dehydrogenase E1 component subunit beta: QR90_16485.
2-Methyl-1-hydroxypropyl-ThPP + Enzyme N6-(lipoyl)lysine <=> [Dihydrolipoyllysine-residue (2-methylpropanoyl)transferase] S-(2-methylpropanoyl)dihydrolipoyllysine + Thiamin diphosphate (R07600, EC 1.2.4.4). Catalysed by 2-oxoisovalerate dehydrogenase E1 component subunit alpha: QR90_16480; 2-oxoisovalerate dehydrogenase E1 component subunit beta: QR90_16485.
(S)-3-Methyl-2-oxopentanoic acid + Thiamin diphosphate => 2-Methyl-1-hydroxybutyl-ThPP. (S)-3-Methyl-2-oxopentanoic acid + Thiamin diphosphate <=> 2-Methyl-1-hydroxybutyl-ThPP + CO2 (R07603, EC 1.2.4.4). Catalysed by 2-oxoisovalerate dehydrogenase E1 component subunit alpha: QR90_16480; 2-oxoisovalerate dehydrogenase E1 component subunit beta: QR90_16485.
Enzyme N6-(lipoyl)lysine + 2-Methyl-1-hydroxybutyl-ThPP => [Dihydrolipoyllysine-residue (2-methylpropanoyl)transferase] S-(2-methylbutanoyl)dihydrolipoyllysine + Thiamin diphosphate. 2-Methyl-1-hydroxybutyl-ThPP + Enzyme N6-(lipoyl)lysine <=> [Dihydrolipoyllysine-residue (2-methylpropanoyl)transferase] S-(2-methylbutanoyl)dihydrolipoyllysine + Thiamin diphosphate (R07604, EC 1.2.4.4). Catalysed by 2-oxoisovalerate dehydrogenase E1 component subunit alpha: QR90_16480; 2-oxoisovalerate dehydrogenase E1 component subunit beta: QR90_16485.
[Dihydrolipoyllysine-residue (2-methylpropanoyl)transferase] S-(2-methylbutanoyl)dihydrolipoyllysine => (S)-2-Methylbutanoyl-CoA + Enzyme N6-(dihydrolipoyl)lysine. (S)-2-Methylbutanoyl-CoA + Enzyme N6-(dihydrolipoyl)lysine <=> CoA + [Dihydrolipoyllysine-residue (2-methylpropanoyl)transferase] S-(2-methylbutanoyl)dihydrolipoyllysine (R03174, EC 2.3.1.168). Catalysed by 2-oxoisovalerate dehydrogenase E2 component (dihydrolipoyl transacylase): QR90_16495.
(S)-2-Methylbutanoyl-CoA => 2-Methylbut-2-enoyl-CoA. (S)-2-Methylbutanoyl-CoA + Acceptor <=> 2-Methylbut-2-enoyl-CoA + Reduced acceptor (R03172, EC 1.3.8.7). Catalysed by acyl-CoA dehydrogenase: QR90_04730.
2-Methylacetoacetyl-CoA => Propanoyl-CoA + Acetyl-CoA. Propanoyl-CoA + Acetyl-CoA <=> CoA + 2-Methylacetoacetyl-CoA (R00927, EC 2.3.1.16). Catalysed by acetyl-CoA acyltransferase: QR90_05190.
Acetyl-CoA <=> Acetoacetyl-CoA. 2 Acetyl-CoA <=> CoA + Acetoacetyl-CoA (R00238, EC 2.3.1.16, 2.3.1.9). Catalysed by acetyl-CoA C-acetyltransferase: QR90_00955, QR90_09290, QR90_09730; acetyl-CoA acyltransferase: QR90_05190.
[Dihydrolipoyllysine-residue (2-methylpropanoyl)transferase] S-(2-methylpropanoyl)dihydrolipoyllysine => 2-Methylpropanoyl-CoA + Enzyme N6-(dihydrolipoyl)lysine. 2-Methylpropanoyl-CoA + Enzyme N6-(dihydrolipoyl)lysine <=> CoA + [Dihydrolipoyllysine-residue (2-methylpropanoyl)transferase] S-(2-methylpropanoyl)dihydrolipoyllysine (R02662, EC 2.3.1.168). Catalysed by 2-oxoisovalerate dehydrogenase E2 component (dihydrolipoyl transacylase): QR90_16495.
2-Methylpropanoyl-CoA => 2-Methylprop-2-enoyl-CoA. 2-Methylpropanoyl-CoA + Acceptor <=> 2-Methylprop-2-enoyl-CoA + Reduced acceptor (R02661, EC 1.3.8.7). Catalysed by acyl-CoA dehydrogenase: QR90_04730.
(S)-3-Hydroxyisobutyrate <=> (S)-Methylmalonate semialdehyde. (S)-3-Hydroxyisobutyrate + NAD+ <=> (S)-Methylmalonate semialdehyde + NADH + H+ (R05066, EC 1.1.1.31). Catalysed by 3-hydroxyisobutyrate dehydrogenase: QR90_09225.
(S)-Methylmalonate semialdehyde => Methylmalonate. (S)-Methylmalonate semialdehyde + NAD+ + H2O <=> Methylmalonate + NADH + H+ (R03869, EC 1.2.1.3). Catalysed by aldehyde dehydrogenase (NAD+): QR90_04100.
Acetoacetate <=> Acetoacetyl-CoA. Succinyl-CoA + Acetoacetate <=> Succinate + Acetoacetyl-CoA (R00410, EC 2.8.3.5). Catalysed by 3-oxoacid CoA-transferase: QR90_08090; 3-oxoacid CoA-transferase subunit A: QR90_07745; 3-oxoacid CoA-transferase subunit B: QR90_07740.
L-Valine <=> 3-Methyl-2-oxobutanoic acid. L-Valine + 2-Oxoglutarate <=> 3-Methyl-2-oxobutanoic acid + L-Glutamate (R01214, EC 2.6.1.42). Catalysed by branched-chain amino acid aminotransferase: QR90_10210.
L-Valine <=> 3-Methyl-2-oxobutanoic acid. L-Valine + H2O + NAD+ <=> 3-Methyl-2-oxobutanoic acid + Ammonia + NADH + H+ (R01434, EC 1.4.1.9). Catalysed by leucine dehydrogenase: QR90_13545.
L-Isoleucine <=> (S)-3-Methyl-2-oxopentanoic acid. L-Isoleucine + 2-Oxoglutarate <=> (S)-3-Methyl-2-oxopentanoic acid + L-Glutamate (R02199, EC 2.6.1.42). Catalysed by branched-chain amino acid aminotransferase: QR90_10210.
